Organism: Oryza alta
Source: MapMan bin assignment (PLAZA 5.0)

Genes assigned to this bin (1):
- GWHGAZTO025685

MapMan bin: Chromatin organisation > post-translational histone modification > histone lysine methylation > class-I histone methyltransferase activities > PRC2 histone methylation complex > VRN/FIS/EMF core subcomplexes > component MSI1
Identifier: 12.3.3.2.1.1.1
Parent bin: Chromatin organisation > post-translational histone modification > histone lysine methylation > class-I histone methyltransferase activities > PRC2 histone methylation complex > VRN/FIS/EMF core subcomplexes
